Nucleotide metabolism > purines > extracellular ATP > adenine uptake transporter (AZG)
Lonicera japonica, MapMan bin assignment (PLAZA 5.0)

Identifier: 6.1.6.5
Parent bin: Nucleotide metabolism > purines > extracellular ATP

Genes assigned to this bin (3):
- Lj2A62T69
- Lj5C100T7
- Lj8A57T59
